P2RX2: predicted functional interactions
Reactome functional interaction network. Organism: Homo sapiens.

- P2RX2 has a predicted functional interaction (classifier score) with ASIC1 (0.89), CHRNA4 (0.90).